Siroheme biosynthesis in Nocardia macrotermitis

Class: Porphyrin-containing compound metabolism. Proteins placed by automatic annotation (unreviewed entries).

Sub-pathway: sirohydrochlorin from precorrin-2
Step 1 of 1: precorrin-2 dehydrogenase (EC 1.3.1.76). Genes: cysG_2 (NRB20_16930, A0A7K0D100)
  precorrin-2 + NAD(+) = sirohydrochlorin + NADH + 2 H(+) [RHEA:15613]
